# Polyketide sugar unit biosynthesis - Streptococcus salivarius CCHSS3
KEGG pathway ssr00523
Organism: Streptococcus salivarius CCHSS3 (Prokaryotes > Bacteria > Bacilli > Streptococcus)
Derived from the reference map by orthology, which does not show that the pathway is active here.
Class: Metabolism > Metabolism of terpenoids and polyketides

dTDP-L-Rha biosynthesis, Glc-1P => dTDP-L-Rha (module M00793, complete in this genome):
Step 1: D-Glucose 1-phosphate => dTDP-glucose. dTTP + D-Glucose 1-phosphate <=> Diphosphate + dTDP-glucose (R02328, EC 2.7.7.24). Catalysed by glucose-1-phosphate thymidylyltransferase: rmlA (SALIVB_1259).
Step 2: dTDP-glucose => dTDP-4-oxo-6-deoxy-D-glucose. dTDP-glucose <=> dTDP-4-oxo-6-deoxy-D-glucose + H2O (R06513, EC 4.2.1.46). Catalysed by dTDP-glucose 4,6-dehydratase: rmlB (SALIVB_1257).
Step 3: dTDP-4-oxo-6-deoxy-D-glucose <=> dTDP-4-dehydro-beta-L-rhamnose (R06514, EC 5.1.3.13). Catalysed by dTDP-4-dehydrorhamnose 3,5-epimerase: rfbC (SALIVB_1258).
Step 4: dTDP-4-dehydro-beta-L-rhamnose => dTDP-L-rhamnose. dTDP-L-rhamnose + NADP+ <=> dTDP-4-dehydro-beta-L-rhamnose + NADPH + H+ (R02777, EC 1.1.1.133). Catalysed by dTDP-4-dehydrorhamnose reductase: strL (SALIVB_0540).

Modules complete in this genome:
dTDP-L-Rha biosynthesis, Glc-1P => dTDP-L-Rha (M00793)
